# Carotenoid biosynthesis - Phytohabitans suffuscus
KEGG pathway psuu00906
Organism: Phytohabitans suffuscus (Prokaryotes > Bacteria > Actinomycetota > Phytohabitans)
Projected from a reference pathway through KEGG orthologs, so not all of it need apply to this organism.
Class: Metabolism > Metabolism of terpenoids and polyketides

Lycopene biosynthesis, geranylgeranyl-PP => lycopene (module M00097, complete in this genome)
Step 1: Geranylgeranyl diphosphate => Prephytoene diphosphate. 2 Geranylgeranyl diphosphate <=> Diphosphate + Prephytoene diphosphate (R02065, EC 2.5.1.32). Catalysed by 15-cis-phytoene synthase: crtB_1 (Psuf_068560), Psuf_084710, crtB_2 (Psuf_090670).
Step 2: Prephytoene diphosphate => 15-cis-Phytoene. Prephytoene diphosphate <=> Diphosphate + 15-cis-Phytoene (R04218, EC 2.5.1.32). Catalysed by 15-cis-phytoene synthase: crtB_1, Psuf_084710, crtB_2.
Step 3: 15-cis-Phytoene => 15,9'-dicis-Phytofluene. Reaction R09653. No gene is listed for this step.
Step 4: 15,9'-dicis-Phytofluene => 9,15,9'-tricis-zeta-Carotene. Reaction R09654. No gene is listed for this step.
Step 5: 9,15,9'-tricis-zeta-Carotene => 9,9'-dicis-zeta-Carotene. Reaction R09655. No gene is listed for this step.
Step 6: 9,9'-dicis-zeta-Carotene => 7,9,9'-tricis-Neurosporene. Reaction R09656. No gene is listed for this step.
Step 7: 7,9,9'-tricis-Neurosporene => 7,9,7',9'-tetracis-Lycopene. Reaction R09658. No gene is listed for this step.
Step 8: 7,9,7',9'-tetracis-Lycopene => Lycopene. Reaction R07512. No gene is listed for this step.
Step 9: From the product of step 2: 15-cis-Phytoene => all-trans-Phytofluene. 15-cis-Phytoene + Acceptor <=> all-trans-Phytofluene + Reduced acceptor (R09692, EC 1.3.99.28, 1.3.99.29, 1.3.99.31). Catalysed by phytoene desaturase: Psuf_034610.
Step 10: all-trans-Phytofluene => all-trans-zeta-Carotene. all-trans-Phytofluene + Acceptor <=> all-trans-zeta-Carotene + Reduced acceptor (R04787, EC 1.3.99.28, 1.3.99.29, 1.3.99.31). Catalysed by phytoene desaturase: Psuf_034610.
Step 11: all-trans-zeta-Carotene => all-trans-Neurosporene. all-trans-zeta-Carotene + Reduced acceptor + Oxygen <=> all-trans-Neurosporene + 2 H2O + Acceptor (R04798, EC 1.3.99.26, 1.3.99.28, 1.3.99.31). Catalysed by phytoene desaturase: Psuf_034610.
Step 12: all-trans-Neurosporene => Lycopene. all-trans-Neurosporene + Reduced acceptor + Oxygen <=> Lycopene + Acceptor + 2 H2O (R04800, EC 1.3.99.26, 1.3.99.31). Catalysed by phytoene desaturase: Psuf_034610.

Zeaxanthin biosynthesis, lycopene => beta-carotene => zeaxanthin (module M01045, partly present)
Step 1: Lycopene <=> gamma-Carotene (R05341, EC 5.5.1.19). Catalysed by lycopene beta-cyclase: Psuf_068570.
Step 2: gamma-Carotene <=> beta-Carotene (R03824, EC 5.5.1.19). Catalysed by lycopene beta-cyclase: Psuf_068570.
Step 3: beta-Carotene => beta-Cryptoxanthin. Reaction R07558. No gene is listed for this step.
Step 4: beta-Cryptoxanthin => Zeaxanthin. Reaction R07559. No gene is listed for this step.

Further reactions
  delta-Carotene <=> alpha-Carotene (R06962, EC 5.5.1.19). Catalysed by lycopene beta-cyclase: Psuf_068570.
  Prephytoene diphosphate => 15-cis-Phytoene. Prephytoene diphosphate <=> all-trans-Phytoene + Diphosphate (R07270, EC 2.5.1.32). Catalysed by 15-cis-phytoene synthase: crtB_1, Psuf_084710, crtB_2.
  all-trans-Neurosporene <=> beta-Zeacarotene (R04801, EC 5.5.1.19). Catalysed by lycopene beta-cyclase: Psuf_068570.
  beta-Zeacarotene <=> 7,8-Dihydro-beta-carotene (R07856, EC 5.5.1.19). Catalysed by lycopene beta-cyclase: Psuf_068570.

Modules complete in this genome
  Lycopene biosynthesis, geranylgeranyl-PP => lycopene (M00097)
